# Lysine biosynthesis - Bombilactobacillus thymidiniphilus
KEGG pathway bog00300
Organism: Bombilactobacillus thymidiniphilus (Prokaryotes > Bacteria > Bacilli > Bombilactobacillus)
The steps and any description are KEGG's general ones. This genome's genes are matched to them by orthology.
Class: Metabolism > Amino acid metabolism

## Reactions
  N-Acetyl-L-2-amino-6-oxopimelate => N6-Acetyl-LL-2,6-diaminoheptanedioate. N6-Acetyl-LL-2,6-diaminoheptanedioate + 2-Oxoglutarate <=> N-Acetyl-L-2-amino-6-oxopimelate + L-Glutamate (R04467, EC 2.6.1.-). Catalysed by aminotransferase: MOO47_05115.
  N-Succinyl-LL-2,6-diaminoheptanedioate => LL-2,6-Diaminoheptanedioate. N-Succinyl-LL-2,6-diaminoheptanedioate + H2O <=> Succinate + LL-2,6-Diaminoheptanedioate (R02734, EC 3.5.1.18). Catalysed by succinyl-diaminopimelate desuccinylase: MOO47_00365.
  meso-2,6-Diaminoheptanedioate => UDP-N-acetylmuramoyl-L-alanyl-gamma-D-glutamyl-meso-2,6-diaminopimelate. ATP + UDP-N-acetylmuramoyl-L-alanyl-D-glutamate + meso-2,6-Diaminoheptanedioate <=> ADP + Orthophosphate + UDP-N-acetylmuramoyl-L-alanyl-gamma-D-glutamyl-meso-2,6-diaminopimelate (R02788, EC 6.3.2.13). Catalysed by UDP-N-acetylmuramoyl-L-alanyl-D-glutamate--2,6-diaminopimelate ligase: MOO47_03460.
  UDP-N-acetylmuramoyl-L-alanyl-gamma-D-glutamyl-meso-2,6-diaminopimelate => UDP-N-acetylmuramoyl-L-alanyl-D-glutamyl-6-carboxy-L-lysyl-D-alanyl-D-alanine. ATP + UDP-N-acetylmuramoyl-L-alanyl-gamma-D-glutamyl-meso-2,6-diaminopimelate + D-Alanyl-D-alanine <=> ADP + Orthophosphate + UDP-N-acetylmuramoyl-L-alanyl-D-glutamyl-6-carboxy-L-lysyl-D-alanyl-D-alanine (R04617, EC 6.3.2.10). Catalysed by UDP-N-acetylmuramoyl-tripeptide--D-alanyl-D-alanine ligase: MOO47_02305.
